Purine metabolism in Haloquadratum walsbyi C23
Subsystem of KBase model GCF_000237865.1, a genome-scale metabolic model of Haloquadratum walsbyi C23. It holds 41 reactions and 35 genes.
The model file names no subsystems; reactions are grouped by the subsystem or pathway that their identifiers have in BiGG, VMH, KEGG or MetaCyc, so a group may be only a fragment of its pathway.

reaction | equation | compartment | EC | gene rule | PMID
rxn00097_c0: ATP:AMP phosphotransferase | ATP + AMP + H+ ⇌ 2 ADP | cytosol | 2.7.4.3 | HQRW_RS09430 | -
rxn02938_c0: 1-(5-Phospho-D-ribosyl)-5-amino-4-imidazolecarboxylate carboxy-lyase | H+ + 5'-Phosphoribosyl-4-carboxy-5-aminoimidazole → CO2 + AIR | cytosol | 4.1.1.21 | (purE [HQRW_RS03510] and HQRW_RS03505) or HQRW_RS03505 or purE [HQRW_RS03510] | -
rxn02937_c0: 2-(Formamido)-N1-(5-phosphoribosyl)acetamidine cyclo-ligase (ADP-forming) | ATP + 5'-Phosphoribosylformylglycinamidine ⇌ ADP + Phosphate + H+ + AIR | cytosol | 6.3.3.1 | purM [HQRW_RS08880] | -
rxn01445_c0: 2'-Deoxyguanosine 5'-monophosphate phosphohydrolase | H2O + dGMP → Phosphate + Deoxyguanosine | cytosol | 3.1.3.5 | HQRW_RS09220 and HQRW_RS11385 | -
rxn01352_c0: dGTP triphosphohydrolase | H2O + dGTP ⇌ Deoxyguanosine + Triphosphate | cytosol | 3.1.5.1 | HQRW_RS11275 | -
rxn04457_c0: rxn04457 | 5-Hydroxy-2-oxo-4-ureido-2,5-dihydro-1H-imidazole-5-carboxylate → CO2 + (R)-Allantoin | cytosol | - | - | -
rxn00790_c0: 5-phosphoribosylamine:diphosphate phospho-alpha-D-ribosyltransferase (glutamate-amidating) | H2O + L-Glutamine + PRPP → PPi + L-Glutamate + H+ + 5-Phosphoribosylamine | cytosol | 2.4.2.14 | purF [HQRW_RS10230] | -
rxn02895_c0: 5-Phospho-D-ribosylamine:glycine ligase (ADP-forming) | ATP + Glycine + 5-Phosphoribosylamine → ADP + Phosphate + H+ + GAR | cytosol | 6.3.4.13 | purD [HQRW_RS08325] | -
rxn00237_c0: ATP:GDP phosphotransferase | ATP + GDP ⇌ ADP + GTP | cytosol | 2.7.4.6 | ndk [HQRW_RS10180] | -
rxn00132_c0: Adenosine 5'-monophosphate phosphohydrolase | H2O + AMP → Phosphate + Adenosine | cytosol | 3.1.3.5 | HQRW_RS09220 and HQRW_RS11385 | -
rxn00927_c0: Adenosine ribohydrolase | H2O + Adenosine ⇌ D-Ribose + Adenine | cytosol | 3.2.2.1, 3.2.2.7, 3.2.2.8 | HQRW_RS07955 | -
rxn01545_c0: Xanthosine ribohydrolase | H2O + Xanthosine ⇌ D-Ribose + XAN | cytosol | 3.2.2.1, 3.2.2.8 | HQRW_RS07955 | -
rxn01299_c0: Inosine ribohydrolase | H2O + Inosine ⇌ D-Ribose + HYXN | cytosol | 3.2.2.1, 3.2.2.2, 3.2.2.8 | HQRW_RS07955 | -
rxn01226_c0: Guanosine ribohydrolase | H2O + Guanosine ⇌ D-Ribose + Guanine | cytosol | 3.2.2.1, 3.2.2.8 | HQRW_RS07955 | -
rxn00915_c0: GMP:diphosphate 5-phospho-alpha-D-ribosyltransferase | PRPP + Guanine → PPi + H+ + GMP | cytosol | 2.4.2.22, 2.4.2.7, 2.4.2.8 | HQRW_RS01365 | -
rxn00913_c0: Guanosine 5'-monophosphate phosphohydrolase | H2O + GMP → Phosphate + Guanosine | cytosol | 3.1.3.5 | HQRW_RS09220 and HQRW_RS11385 | -
rxn00239_c0: ATP:GMP phosphotransferase | ATP + H+ + GMP → ADP + GDP | cytosol | 2.7.4.8 | - | -
rxn01544_c0: XMP:pyrophosphate phosphoribosyltransferase | PRPP + XAN → PPi + H+ + XMP | cytosol | 2.4.2.22, 2.4.2.8 | HQRW_RS01365 | -
rxn00917_c0: Xanthosine-5'-phosphate:L-glutamine amido-ligase (AMP-forming) | H2O + ATP + L-Glutamine + XMP → PPi + AMP + L-Glutamate + 3 H+ + GMP | cytosol | 6.3.5.2 | HQRW_RS01510 | -
rxn01961_c0: Xanthosine 5'-phosphate phosphohydrolase | H2O + XMP → Phosphate + Xanthosine | cytosol | 3.1.3.5 | HQRW_RS09220 and HQRW_RS11385 | -
rxn00834_c0: IMP:NAD+ oxidoreductase | H2O + NAD + IMP ⇌ NADH + H+ + XMP | cytosol | 1.1.1.205 | guaB [HQRW_RS07330] | -
rxn00139_c0: AMP:diphosphate phospho-D-ribosyltransferase | PRPP + Adenine → PPi + AMP + H+ | cytosol | 2.4.2.7, 2.4.2.8 | hpt [HQRW_RS03705] and hpt [HQRW_RS05645] | -
rxn00838_c0: IMP:L-aspartate ligase (GDP-forming) | GTP + L-Aspartate + IMP → Phosphate + GDP + 2 H+ + Adenylosuccinate | cytosol | 6.3.4.4 | HQRW_RS03630 | -
rxn00800_c0: N6-(1,2-dicarboxyethyl)AMP AMP-lyase (fumarate-forming) | Adenylosuccinate ⇌ AMP + Fumarate | cytosol | 4.3.2.2 | purB [HQRW_RS03640] | -
rxn03136_c0: 1-(5'-Phosphoribosyl)-5-amino-4-(N-succinocarboxamide)-imidazole AMP-lyase | SAICAR ⇌ H+ + Fumarate + AICAR | cytosol | 4.3.2.2 | purB [HQRW_RS03640] | -
rxn03137_c0: 10-Formyltetrahydrofolate:5'-phosphoribosyl-5-amino-4-imidazolecarboxamide formyltransferase | 10-Formyltetrahydrofolate + AICAR ⇌ Tetrahydrofolate + FAICAR | cytosol | 2.1.2.3 | purH [HQRW_RS03635] | -
rxn00832_c0: IMP 1,2-hydrolase (decyclizing) | H2O + IMP ⇌ FAICAR | cytosol | 2.1.2.3, 3.5.4.10 | purH [HQRW_RS03635] or HQRW_RS00055 | -
rxn00831_c0: Inosine 5'-monophosphate phosphohydrolase | H2O + IMP → Phosphate + Inosine | cytosol | 3.1.3.5, 3.1.3.99 | HQRW_RS09220 and HQRW_RS11385 | -
rxn03147_c0: 1-(5-Phosphoribosyl)-5-amino-4-carboxyimidazole:L-aspartate ligase (ADP-forming) | ATP + L-Aspartate + 5'-Phosphoribosyl-4-carboxy-5-aminoimidazole → ADP + Phosphate + H+ + SAICAR | cytosol | 6.3.2.6 | HQRW_RS11915 | -
rxn00515_c0: ATP:IDP phosphotransferase | ATP + IDP ⇌ ADP + ITP | cytosol | 2.7.4.6 | ndk [HQRW_RS10180] | -
rxn01353_c0: ATP:dGDP phosphotransferase | ATP + dGDP ⇌ ADP + dGTP | cytosol | 2.7.4.6 | ndk [HQRW_RS10180] | -
rxn00775_c0: ADPribose ribophosphohydrolase | H2O + ADPribose → AMP + 2 H+ + ribose-5-phosphate | cytosol | 3.6.1.-, 3.6.1.13, 3.6.1.21 | HQRW_RS11665 and HQRW_RS05465 and HQRW_RS12090 | -
rxn00379_c0: ATP:sulfate adenylyltransferase | ATP + Sulfate ⇌ PPi + APS | cytosol | 2.7.7.4 | HQRW_RS03680 | -
rxn00065_c0: ATP diphosphate-lyase (cyclizing; 3',5'-cyclic-AMP-forming) | ATP → PPi + H+ + cAMP | cytosol | 4.6.1.1 | cyaB [HQRW_RS08455] or cyaB [HQRW_RS08455] | -
rxn00101_c0: Urea amidohydrolase | H2O + 2 H+ + Urea → CO2 + 2 NH3 | cytosol | 3.5.1.5 | (HQRW_RS13665 and ureC [HQRW_RS13660] and HQRW_RS13655) or (ureE [HQRW_RS13680] and HQRW_RS13675 and ureG [HQRW_RS13670] and HQRW_RS13685) | -
rxn01127_c0: ATP:dAMP phosphotransferase | ATP + H+ + dAMP ⇌ ADP + dADP | cytosol | 2.7.4.11, 2.7.4.3 | HQRW_RS09430 | -
rxn00839_c0: ATP:dADP phosphotransferase | ATP + dADP ⇌ ADP + dATP | cytosol | 2.7.4.6 | ndk [HQRW_RS10180] | -
rxn03084_c0: 5'-Phosphoribosylformylglycinamide:L-glutamine amido-ligase (ADP-forming) | H2O + ATP + L-Glutamine + N-Formyl-GAR → ADP + Phosphate + L-Glutamate + H+ + 5'-Phosphoribosylformylglycinamidine | cytosol | 6.3.5.3 | purQ [HQRW_RS11935] and purL [HQRW_RS03810] and purS [HQRW_RS11930] | -
rxn01507_c0: 2'-Deoxyadenosine 5'-monophosphate phosphohydrolase | H2O + dAMP → Phosphate + Deoxyadenosine | cytosol | 3.1.3.5 | HQRW_RS09220 and HQRW_RS11385 | -
rxn05234_c0: 2'-Deoxyguanosine 5'-triphosphate:oxydized-thioredoxin 2'-oxidoreductase | GTP + trdrd → H2O + dGTP + trdox | cytosol | 1.17.4.2 | - | -
rxn05232_c0: 2'-Deoxyadenosine 5'-triphosphate:oxydized-thioredoxin 2'-oxidoreductase | ATP + trdrd → H2O + dATP + trdox | cytosol | 1.17.4.2 | - | -

Genes: purB, HQRW_RS09430, HQRW_RS09220, HQRW_RS11385, purE, HQRW_RS03505, HQRW_RS01510, HQRW_RS07955, hpt, purF, ndk, HQRW_RS03630, HQRW_RS11275, HQRW_RS01365, HQRW_RS11915, purH, HQRW_RS00055, HQRW_RS11665, HQRW_RS05465, HQRW_RS12090, purD, HQRW_RS03680, cyaB, HQRW_RS13665, ureC, HQRW_RS13655, ureE, HQRW_RS13675, ureG, HQRW_RS13685, purM, guaB, purQ, purL, purS